MapMan bin: RNA processing > RNA modification > tRNA methylation > TRM11-TRM112 tRNA guanosine-methyltransferase complex > component TRM11
Species: Physcomitrium patens
Database: MapMan bin assignment (PLAZA 5.0)
Identifier: 16.5.7.5.1
Parent bin: RNA processing > RNA modification > tRNA methylation > TRM11-TRM112 tRNA guanosine-methyltransferase complex

Genes assigned to this bin (1):
- LOC112290849 (uncharacterized LOC112290849)
